# Arginine biosynthesis - Cellulomonas palmilytica
KEGG pathway cpal00220
Organism: Cellulomonas palmilytica (Prokaryotes > Bacteria > Actinomycetota > Cellulomonas)
The steps and any description are KEGG's general ones. This genome's genes are matched to them by orthology.
Class: Metabolism > Amino acid metabolism

Ornithine-ammonia cycle (module M00978, complete in this genome)
1. Ammonia => L-Glutamine. ATP + L-Glutamate + Ammonia <=> ADP + Orthophosphate + L-Glutamine (R00253, EC 6.3.1.2). Catalysed by glutamine synthetase: glnA (F1D97_13000), F1D97_13130.
2. L-Glutamine => Carbamoyl phosphate. 2 ATP + L-Glutamine + HCO3- + H2O <=> 2 ADP + Orthophosphate + L-Glutamate + Carbamoyl phosphate (R00575, EC 6.3.5.5). Catalysed by carbamoyl-phosphate synthase large subunit: carB (F1D97_11295), F1D97_17235; carbamoyl-phosphate synthase small subunit: carA (F1D97_11290).
3. Carbamoyl phosphate => L-Citrulline. Carbamoyl phosphate + L-Ornithine <=> Orthophosphate + L-Citrulline (R01398, EC 2.1.3.3). Catalysed by ornithine carbamoyltransferase: argF (F1D97_10420).
4. L-Citrulline => N-(L-Arginino)succinate. ATP + L-Citrulline + L-Aspartate <=> AMP + Diphosphate + N-(L-Arginino)succinate (R01954, EC 6.3.4.5). Catalysed by argininosuccinate synthase: F1D97_10430.
5. N-(L-Arginino)succinate => L-Arginine. N-(L-Arginino)succinate <=> Fumarate + L-Arginine (R01086, EC 4.3.2.1). Catalysed by argininosuccinate lyase: argH (F1D97_10435).
6. L-Arginine => CO2 + Ammonia. L-Arginine + 2 H2O <=> L-Ornithine + CO2 + 2 Ammonia (R13308, EC 3.5.3.27). Catalysed by arginine dihydrolase: F1D97_06135.

Ornithine biosynthesis, glutamate => ornithine (module M00028, complete in this genome)
1. L-Glutamate => N-Acetyl-L-glutamate. Acetyl-CoA + L-Glutamate <=> CoA + N-Acetyl-L-glutamate (R00259, EC 2.3.1.1). Catalysed by amino-acid N-acetyltransferase: F1D97_05045; glutamate N-acetyltransferase / amino-acid N-acetyltransferase: argJ (F1D97_10405).
2. N-Acetyl-L-glutamate => N-Acetyl-L-glutamate 5-phosphate. ATP + N-Acetyl-L-glutamate <=> ADP + N-Acetyl-L-glutamate 5-phosphate (R02649, EC 2.7.2.8). Catalysed by acetylglutamate kinase: argB (F1D97_10410).
3. N-Acetyl-L-glutamate 5-phosphate => N-Acetyl-L-glutamate 5-semialdehyde. N-Acetyl-L-glutamate 5-semialdehyde + Orthophosphate + NADP+ <=> N-Acetyl-L-glutamate 5-phosphate + NADPH + H+ (R03443, EC 1.2.1.38). Catalysed by N-acetyl-gamma-glutamyl-phosphate reductase: F1D97_10400.
4. N-Acetyl-L-glutamate 5-semialdehyde => N-Acetylornithine. N-Acetylornithine + 2-Oxoglutarate <=> N-Acetyl-L-glutamate 5-semialdehyde + L-Glutamate (R02283, EC 2.6.1.11). Catalysed by acetylornithine/N-succinyldiaminopimelate aminotransferase: F1D97_10415.
5. N-Acetylornithine <=> L-Ornithine. N-Acetylornithine + L-Glutamate <=> L-Ornithine + N-Acetyl-L-glutamate (R02282, EC 2.3.1.35). Catalysed by glutamate N-acetyltransferase / amino-acid N-acetyltransferase: argJ.

Further reactions
* L-Glutamate <=> Ammonia. L-Glutamate + NAD+ + H2O <=> 2-Oxoglutarate + Ammonia + NADH + H+ (R00243, EC 1.4.1.3). Catalysed by glutamate dehydrogenase (NAD(P)+): F1D97_14870.
* L-Glutamate <=> Ammonia. L-Glutamate + NADP+ + H2O <=> 2-Oxoglutarate + Ammonia + NADPH + H+ (R00248, EC 1.4.1.3, 1.4.1.4). Catalysed by glutamate dehydrogenase (NAD(P)+): F1D97_14870; glutamate dehydrogenase (NADP+): gdhA (F1D97_00260).
* L-Glutamine => Ammonia. L-Glutamine + H2O <=> L-Glutamate + Ammonia (R00256, EC 3.5.1.2, 6.3.5.5). Catalysed by carbamoyl-phosphate synthase large subunit: carB, F1D97_17235; carbamoyl-phosphate synthase small subunit: carA; phosphoribosylformylglycinamidine synthase subunit PurQ / glutaminase: purQ (F1D97_00485).
* Urea <=> Urea-1-carboxylate. ATP + Urea + HCO3- <=> ADP + Orthophosphate + Urea-1-carboxylate (R00774, EC 6.3.4.6). Catalysed by urea/guanidine carboxylase: uca (F1D97_05790).
* Urea => Ammonia + HCO3-. Urea + 2 H2O <=> HCO3- + 2 Ammonia (R13420, EC 3.5.1.5). Catalysed by urease subunit alpha: F1D97_05805; urease subunit beta: ureB (F1D97_05800); urease subunit gamma: F1D97_05795.
* 2-Oxoglutarate => L-Glutamate. L-Alanine + 2-Oxoglutarate <=> Pyruvate + L-Glutamate (R00258, EC 2.6.1.2). Catalysed by alanine-synthesizing transaminase: F1D97_05755.
* 2-Oxoglutarate => L-Glutamate. L-Aspartate + 2-Oxoglutarate <=> Oxaloacetate + L-Glutamate (R00355, EC 2.6.1.1). Catalysed by aspartate aminotransferase: F1D97_16420.

Modules complete in this genome
* Ornithine biosynthesis, glutamate => ornithine (M00028)
* Arginine biosynthesis, ornithine => arginine (M00844)
* Ornithine-ammonia cycle (M00978)
